# Protein modification > phosphorylation > TKL protein kinase superfamily > URK kinase families > protein kinase (URK-1)

Organism: Zea mays
Source: MapMan bin assignment (PLAZA 5.0)

Genes assigned to this bin (2):
- LOC110013313 (uncharacterized LOC110013313)
- LOC103646449 (probable receptor-like protein kinase At1g49730)

Identifier: 18.4.1.29.1
Parent bin: Protein modification > phosphorylation > TKL protein kinase superfamily > URK kinase families
